Transcriptional misregulation in cancer - Apodemus sylvaticus (European woodmouse)
KEGG pathway asyl05202
Organism: Apodemus sylvaticus (European woodmouse) (Eukaryotes > Animals > Mammals > Rodents)
The steps and any description are KEGG's general ones. This genome's genes are matched to them by orthology.
Class: Human Diseases > Cancer: overview

In tumor cells, genes encoding transcription factors (TFs) are often amplified, deleted, rearranged via chromosomal translocation and inversion, or subjected to point mutations that result in a gain- or loss-of- function. In hematopoietic cancers and solid tumors, the translocations and inversions increase or deregulate transcription of the oncogene. Recurrent chromosome translocations generate novel fusion oncoproteins, which are common in myeloid cancers and soft-tissue sarcomas. The fusion proteins have aberrant transcriptional function compared to their wild-type counterparts. These fusion transcription factors alter expression of target genes, and thereby result in a variety of altered cellular properties that contribute to the tumourigenic process.

[Interactions and regulation (reference wiring, genes placed by orthology)]
* Sp1 binds Zbtb17.
* Cebpa induces expression of Per2.
* Lyl1 binds Tcf3.
* Spi1 induces expression of Cd14, Itgam and Fcgr1a.
* Rxra/Rxrg binds Pparg.
* Sin3a binds Ncor1.
* Nfkbiz binds Nfkb1/Rela.

[Genes]
* Hpgd (127668816): (RefSeq) 15-hydroxyprostaglandin dehydrogenase [NAD(+)] [K00069; EC 1.1.1.141]
* Fut8 (127687208): glycoprotein 6-alpha-L-fucosyltransferase [K00717; EC 2.4.1.68]
* 127671163: neutrophil elastase [K01327; EC 3.4.21.37]
* Plat (127668616): tissue plasminogen activator [K01343; EC 3.4.21.68]
* Plau (127690498): urokinase plasminogen activator [K01348; EC 3.4.21.73]
* 127691488: granzyme B [K01353; EC 3.4.21.79]
* 127690200: matrix metalloproteinase-3 (stromelysin 1, progelatinase) [K01394; EC 3.4.24.17]
* Wnt16 (127677351): wingless-type MMTV integration site family, member 16 [K01558]
* Bax (127669235): apoptosis regulator BAX [K02159]
* 127689497: bcl-2-related protein A1-like [K02162]
* Cdk9 (127685246): cyclin-dependent kinase 9 [K02211; EC 2.7.11.22, 2.7.11.23]
* Nfkb1 (127682655): nuclear factor NF-kappa-B p105 subunit [K02580]
* Ngfr (127694796): tumor necrosis factor receptor superfamily member 16 [K02583]
* Per2 (127692383): period circadian protein 2 [K02633]
* Cd40 (127686254): tumor necrosis factor receptor superfamily member 5 [K03160]
* Traf1 (127685280): TNF receptor-associated factor 1 [K03172]
* Ntrk1 (127683170): neurotrophic tyrosine kinase receptor type 1 [K03176; EC 2.7.10.1]
* Etv6 (127679322): ETS translocation variant 6/7 [K03211]
* Polk (127667048): DNA polymerase kappa [K03511; EC 2.7.7.7]
* Pdgfa (127672774): platelet-derived growth factor subunit A [K04359]
* Elk4 (127697897): ETS domain-containing protein Elk-4 [K04376]
* Myc (127667821): Myc proto-oncogene protein [K04377]
* Il1r2 (127692612): interleukin 1 receptor type II [K04387]
* Tgfbr2 (127688430): TGF-beta receptor type-2 [K04388; EC 2.7.11.30]
* Cd14 (127664229): (RefSeq) monocyte differentiation antigen CD14 [K04391]
* Gadd45g (127664637): (RefSeq) growth arrest and DNA damage-inducible protein GADD45 gamma [K04402]
* Gadd45b (127670834): (RefSeq) growth arrest and DNA damage-inducible protein GADD45 beta [K04402]
* Gadd45a (127678710): (RefSeq) growth arrest and DNA damage-inducible protein GADD45 alpha [K04402]
* Tp53 (127694234): (RefSeq) cellular tumor antigen p53 isoform X1 [K04451]
* Ddit3 (127670885): DNA damage-inducible transcript 3 [K04452]
* 127683572: protein max-like [K04453]
* Max (127687210): (RefSeq) protein max isoform X1 [K04453]
* Mef2c (127667009): MADS-box transcription enhancer factor 2C [K04454]
* Bcl2l1 (127686078): (RefSeq) bcl-2-like protein 1 isoform X1 [K04570]
* Ncor1 (127693379): (RefSeq) nuclear receptor corepressor 1 isoform X1 [K04650]
* Smad1 (127671466): mothers against decapentaplegic homolog 1 [K04676]
* Sp1 (127667326): transcription factor Sp1 [K04684]
* Atm (127689067): (RefSeq) serine-protein kinase ATM isoform X1 [K04728; EC 2.7.11.1]
* Rela (127692218): transcription factor p65 [K04735]
* 127694440: interleukin 3 [K04736]
* Il2rb (127667505): interleukin 2 receptor beta [K05069]
* Igf1r (127667679): insulin-like growth factor 1 receptor [K05087; EC 2.7.10.1]
* Csf1r (127663832): macrophage colony-stimulating factor 1 receptor [K05090; EC 2.7.10.1]
* Flt3 (127672586): fms-related tyrosine kinase 3 [K05092; EC 2.7.10.1]
* Flt1 (127672685): FMS-like tyrosine kinase 1 [K05096; EC 2.7.10.1]
* Met (127678373): proto-oncogene tyrosine-protein kinase Met [K05099; EC 2.7.10.1]
* Gria3 (127675176): glutamate receptor 3 [K05199]
* 127668792: neutrophil antibiotic peptide NP-2-like isoform X1 [K05230]
* Cd86 (127665609): (RefSeq) T-lymphocyte activation antigen CD86 isoform X1 [K05413]
* Csf2 (127695099): granulocyte-macrophage colony-stimulating factor [K05427]
* Igf1 (127670511): insulin-like growth factor 1 [K05459]
* Ptk2 (127668195): focal adhesion kinase 1 [K05725; EC 2.7.10.2]
* Ptcra (127691950): pre T-cell antigen receptor alpha [K06056]
* Hdac2 (127669561): (RefSeq) histone deacetylase 2 [K06067; EC 3.5.1.98]
* Hdac1 (127681333): (RefSeq) histone deacetylase 1 [K06067; EC 3.5.1.98]
* Itgam (127695498): (RefSeq) integrin alpha-M [K06461]
* Fcgr1a (127682943): high affinity immunoglobulin gamma Fc receptor I [K06498]
* Prom1 (127696409): (RefSeq) prominin-1 isoform X1 [K06532]
* Tspan7 (127675389): (RefSeq) tetraspanin-7 [K06571]
* 127688350: tetraspanin-7-like [K06571]
* Itgb7 (127667988): (RefSeq) integrin beta-7 [K06590]
* Cdkn2c (127681073): cyclin-dependent kinase inhibitor 2C [K06622]
* Cdkn1b (127679333): cyclin-dependent kinase inhibitor 1B [K06624]
* Cdkn1a (127669855): cyclin-dependent kinase inhibitor 1A [K06625]
* Ccna1 (127682354): (RefSeq) cyclin-A1 [K06627]
* Ccna2 (127683408): (RefSeq) cyclin-A2 [K06627]
* Mdm2 (127671271): E3 ubiquitin-protein ligase Mdm2 [K06643; EC 2.3.2.27]
* Foxo1 (127683360): forkhead box protein O1 [K07201]
* Hhex (127687716): homeobox protein HEX [K08024]
* Runx1 (127665592): runt-related transcription factor 1 [K08367]
* Rxra (127685123): retinoid X receptor alpha [K08524]
* Rxrg (127697072): retinoid X receptor gamma [K08526]
* Rara (127693792): retinoic acid receptor alpha [K08527]
* Pparg (127679069): peroxisome proliferator-activated receptor gamma [K08530]
* Nr4a3 (127680786): nuclear receptor subfamily 4 group A member 3 [K08559]
* Cdk14 (127678312): cyclin-dependent kinase 14 [K08821; EC 2.7.11.22]
* Bmp2k (127696068): BMP2 inducible kinase [K08854; EC 2.7.11.1]
* Maf (127671454): transcription factor Maf [K09035]
* Atf1 (127667779): activating transcription factor 1 [K09053]
* Cebpa (127670956): CCAAT/enhancer binding protein (C/EBP), alpha [K09055]
* Tcf3 (127670362): transcription factor E2-alpha [K09063]
* Tfe3 (127675011): transcription factor E3 [K09105]
* Mycn (127687463): N-myc proto-oncogene protein [K09109]
* Kmt2a (127689151): (RefSeq) histone-lysine N-methyltransferase 2A isoform X1 [K09186; EC 2.1.1.354]
* Wt1 (127685694): Wilms tumor protein 1 [K09234]
* Rel (127695920): c-Rel proto-oncogene protein [K09254]
* Runx2 (127692153): runt-related transcription factor 2 [K09278]
* Hmga2 (127671305): (RefSeq) high mobility group protein HMGI-C [K09283]
* Pax8 (127686457): paired box protein 8 [K09293]
* Zeb1 (127665246): zinc finger homeobox protein 1 [K09299]
* Tlx1 (127686887): T-cell leukemia homeobox protein 1 [K09340]
* Pbx1 (127697250): pre-B-cell leukemia transcription factor 1 [K09355]
* Pax7 (127680154): paired box protein 3/7 [K09381]
* Pax3 (127692534): paired box protein 3/7 [K09381]
* Pax5 (127680740): paired box protein 5 [K09383]
* Etv1 (127687374): ets translocation variant 1 [K09431]
* Erg (127665925): transcriptional regulator ERG [K09435]
* Fli1 (127689266): friend leukemia integration 1 transcription factor [K09436]
* Fev (127691884): ETS oncogene family protein FEV [K09437]
* Spi1 (127685604): transcription factor PU.1 [K09438]
* Mitf (127678982): microphthalmia-associated transcription factor [K09455]
* Tmprss2 (127665871): transmembrane protease serine 2 [K09633; EC 3.4.21.122]
* Cebpb (127686293): CCAAT/enhancer binding protein (C/EBP), beta [K10048]
* Cebpe (127691552): CCAAT/enhancer binding protein (C/EBP), epsilon [K10051]
* Runx1t1 (127680562): CBFA2/RNUX1 translocation partner 1 [K10053]
* Pml (127688984): E3 SUMO-protein ligase PML [K10054; EC 2.3.2.-]
* Zbtb16 (127689111): zinc finger and BTB domain-containing protein 16 [K10055]
* Jup (127693846): (RefSeq) junction plakoglobin [K10056]
* Igfbp3 (127696205): (RefSeq) insulin-like growth factor-binding protein 3 [K10138]
* Ddb2 (127685611): DNA damage-binding protein 2 [K10140]
* Ccnd2 (127679235): G1/S-specific cyclin-D2 [K10151]
* Zbtb17 (127681564): zinc finger and BTB domain-containing protein 17 [K10500]
* 127690734: T cell receptor alpha chain V region [K10784]
* Mpo (127694027): (RefSeq) myeloperoxidase [K10789; EC 1.11.2.2]
* 127664450: histone H3 [K11253]
* 127664451: histone H3 [K11253]
* 127664452: histone H3.1 [K11253]
* 127664470: histone H3-like [K11253]
* 127664554: uncharacterized protein LOC127664554 [K11253]
* 127665104: histone H3 [K11253]
* 127665117: uncharacterized protein LOC127665117 [K11253]
* 127665119: histone H3.1-like [K11253]
* 127671294: histone H3.3A-like [K11253]
* 127678774: histone H3.3A-like [K11253]
* 127682945: histone H3 [K11253]
* 127682949: histone H3-like [K11253]
* 127682951: histone H3-like [K11253]
* 127687897: uncharacterized protein LOC127687897 [K11253]
* H3-4 (127693370): (RefSeq) histone H3.1t [K11253]
* 127694257: histone H3.3A [K11253]
* 127697415: histone H3.3A [K11253]
* Supt3h (127692154): (RefSeq) transcription initiation protein SPT3 homolog [K11313]
* Nsd2 (127696108): (RefSeq) histone-lysine N-methyltransferase NSD2 isoform X1 [K11424; EC 2.1.1.357]
* Dot1l (127670997): (RefSeq) histone-lysine N-methyltransferase, H3 lysine-79 specific isoform X1 [K11427; EC 2.1.1.360]
* Kdm6a (127674753): (RefSeq) lysine-specific demethylase 6A isoform X1 [K11447; EC 1.14.11.68]
* 127676063: histone demethylase UTY isoform X1 [K11447; EC 1.14.11.68]
* Jmjd1c (127669719): (RefSeq) probable JmjC domain-containing histone demethylation protein 2C isoform X1 [K11449; EC 1.14.11.-]
* Bmi1 (127664656): (RefSeq) polycomb complex protein BMI-1 [K11459]
* Sin3a (127689018): (RefSeq) paired amphipathic helix protein Sin3a [K11644]
* Ddx5 (127694266): ATP-dependent RNA helicase DDX5/DBP2 [K12823; EC 5.6.2.7]
* Fus (127695514): RNA-binding protein FUS [K13098]
* Prcc (127683162): proline-rich protein PRCC [K13105]
* Ewsr1 (127695930): (RefSeq) RNA-binding protein EWS isoform X1 [K13209]
* Bak1 (127669491): Bcl-2 homologous antagonist/killer [K14021]
* Nfkbiz (127665612): NF-kappa-B inhibitor zeta [K14242]
* Taf15 (127695504): transcription initiation factor TFIID subunit 15 [K14651]
* Men1 (127691667): (RefSeq) menin isoform X1 [K14970]
* Mllt3 (127680917): (RefSeq) protein AF-9 isoform X1 [K15187]
* Mllt1 (127692333): (RefSeq) protein ENL isoform X1 [K15187]
* Ccnt1 (127667262): cyclin T [K15188]
* Ccnt2 (127697879): cyclin T [K15188]
* Slc45a3 (127697618): solute carrier family 45, member 3 [K15379]
* Arnt2 (127666494): aryl hydrocarbon receptor nuclear translocator 2 [K15589]
* Etv4 (127693788): ets translocation variant 4 [K15592]
* Etv5 (127665967): ets translocation variant 5 [K15593]
* Lyl1 (127672023): protein lyl-1 [K15604]
* Klf3 (127695864): krueppel-like factor 3 [K15605]
* Tlx3 (127695312): T-cell leukemia homeobox protein 3 [K15607]
* Pbx3 (127685266): pre-B-cell leukemia transcription factor 3 [K15610]
* Lmo2 (127685682): rhombotin-2 [K15612]
* Meis1 (127696072): homeobox protein Meis1 [K15613]
* Six1 (127688054): homeobox protein SIX1 [K15614]
* Six4 (127687246): homeobox protein SIX4 [K15615]
* Eya1 (127680474): eyes absent homolog 1 [K15616; EC 3.1.3.48]
* Ldb1 (127686688): LIM domain-binding protein 1 [K15617]
* Bcl6 (127665577): B-cell lymphoma 6 protein [K15618]
* Spint1 (127685754): Kunitz-type protease inhibitor 1 [K15619]
* Mlf1 (127683286): myeloid leukemia factor 1 [K15622]
* Ss18 (127664179): (RefSeq) protein SSXT isoform X1 [K15623]
* Ss18l1 (127686364): (RefSeq) calcium-responsive transactivator isoform X1 [K15623]
* 127675536: protein SSX [K15624]
* Nupr1 (127696396): nuclear protein 1 [K15626]
* Aspscr1 (127693968): tether containing UBX domain for GLUT4 [K15627]
* 127689445: baculoviral IAP repeat-containing protein 3 isoform X1 [K16060]
* Hoxa10 (127678624): homrobox protein Hox-A10 [K17443]
* Id2 (127687425): DNA-binding protein inhibitor ID2 [K17693]
* Dusp6 (127670907): dual specificity protein phosphatase 6 [K21946; EC 3.1.3.16, 3.1.3.48]
* Hoxa9 (127678628): homeobox protein Hox-A9 [K21950]
* Hoxa11 (127677453): homeobox protein Hox-A11 [K21951]
* Bcl11b (127686967): B-cell lymphoma/leukemia 11B [K22046]
